Selenocysteinyl-tRNA(Sec) biosynthesis in Alitibacter langaaensis DSM 22999

Class: Aminoacyl-tRNA biosynthesis. Proteins placed by automatic annotation (unreviewed entries).

Sub-pathway: L-seryl-tRNA(Sec) from L-serine and tRNA(Sec)
Step 1 of 1: serine--tRNA ligase (EC 6.1.1.11). Genes: serS (C8D76_12214, A0A2U0SK77)
  tRNA(Sec) + L-serine + ATP = L-seryl-tRNA(Sec) + AMP + diphosphate + H(+) [RHEA:42580]
  tRNA(Ser) + L-serine + ATP = L-seryl-tRNA(Ser) + AMP + diphosphate + H(+) [RHEA:12292]

Sub-pathway: selenocysteinyl-tRNA(Sec) from L-seryl-tRNA(Sec) (bacterial route)
Step 1 of 1: L-seryl-tRNA(Sec) selenium transferase (EC 2.9.1.1). Genes: selA (C8D76_12026, A0A2U0SKE9)
  L-seryl-tRNA(Sec) + selenophosphate + H(+) = L-selenocysteinyl-tRNA(Sec) + phosphate [RHEA:22728]
